A KEGG organism pathway
Organism: Acidianus hospitalis (Prokaryotes > Archaea > Thermoproteota > Acidianus)
The steps and any description are KEGG's general ones. This genome's genes are matched to them by orthology.

Reactions
* 3-Ketoglutaryl-[acp] methyl ester => 3-Hydroxyglutaryl-[acp] methyl ester. 3-Ketoglutaryl-[acp] methyl ester + NADPH + H+ <=> 3-Hydroxyglutaryl-[acp] methyl ester + NADP+ (R10116, EC 1.1.1.100). Catalysed by 3-oxoacyl-[acyl-carrier protein] reductase: Ahos_0497, Ahos_0137, Ahos_1427.
* 3-Ketopimeloyl-[acp] methyl ester => 3-Hydroxypimeloyl-[acp] methyl ester. 3-Ketopimeloyl-[acp] methyl ester + NADPH + H+ <=> 3-Hydroxypimeloyl-[acp] methyl ester + NADP+ (R10120, EC 1.1.1.100). Catalysed by 3-oxoacyl-[acyl-carrier protein] reductase: Ahos_0497, Ahos_0137, Ahos_1427.
* Biotin => Biotinyl-5'-AMP. ATP + Biotin <=> Diphosphate + Biotinyl-5'-AMP (R01074, EC 6.3.4.15). Catalysed by BirA family transcriptional regulator, biotin operon repressor / biotin---[acetyl-CoA-carboxylase] ligase: Ahos_0542.
* Biotinyl-5'-AMP => Holo-[carboxylase]. Biotinyl-5'-AMP + Apo-[carboxylase] <=> AMP + Holo-[carboxylase] (R05145, EC 6.3.4.15). Catalysed by BirA family transcriptional regulator, biotin operon repressor / biotin---[acetyl-CoA-carboxylase] ligase: Ahos_0542.

The pathway described above: Biotin metabolism - Acidianus hospitalis
KEGG pathway aho00780
Class: Metabolism > Metabolism of cofactors and vitamins
